Lipid A biosynthesis in Singulisphaera acidiphila DSM 18658

Genome GCF_000242455.2 (Planctomycetota); 9 of 9 orthologous groups present.

- LpxA, Acyl-[acyl carrier protein]--UDP-N-acetylglucosamine O-acyltransferase (COG1043; EC 2.3.1.129): SINAC_RS12080 (WP_015245917.1, 228 aa), SINAC_RS18275 (WP_015247098.1, 273 aa), SINAC_RS27470 (WP_015248832.1, 268 aa), SINAC_RS30290 (WP_026012111.1, 273 aa)
  a (3R)-hydroxyacyl-[ACP] + UDP-N-acetyl-alpha-D-glucosamine = a UDP-3-O-[(3R)-3-hydroxyacyl]-N-acetyl-alpha-D-glucosamine + holo-[ACP]
- LpxC, UDP-3-O-acyl-N-acetylglucosamine deacetylase (COG0774; EC 3.5.1.108): SINAC_RS27465 (WP_015248831.1, 440 aa)
  a UDP-3-O-[(3R)-3-hydroxyacyl]-N-acetyl-alpha-D-glucosamine + H2O = a UDP-3-O-[(3R)-3-hydroxyacyl]-alpha-D-glucosamine + acetate
- LpxD, UDP-3-O-[3-hydroxymyristoyl] glucosamine N-acyltransferase (COG1044; EC 2.3.1.191): SINAC_RS26020 (WP_015248552.1, 359 aa)
  a UDP-3-O-[(3R)-3-hydroxyacyl]-alpha-D-glucosamine + a (3R)-hydroxyacyl-[ACP] = a UDP-2-N,3-O-bis[(3R)-3-hydroxyacyl]-alpha-D-glucosamine + holo-[ACP] + H(+)
- LpxB, Lipid A disaccharide synthetase (COG0763; EC 2.4.1.182): SINAC_RS25995 (WP_015248547.1, 403 aa)
  a lipid X + a UDP-2-N,3-O-bis[(3R)-3-hydroxyacyl]-alpha-D-glucosamine = a lipid A disaccharide + UDP + H(+)
- LpxK, Tetraacyldisaccharide-1-P 4'-kinase (Lipid A 4'-kinase) (COG1663; EC 2.7.1.130): SINAC_RS15155 (WP_015246520.1, 378 aa)
  a lipid A disaccharide + ATP = a lipid IVA + ADP + H(+)
- KdsA, 3-deoxy-D-manno-octulosonic acid (KDO) 8-phosphate synthase (COG2877; EC 2.5.1.55): SINAC_RS35380 (WP_015250340.1, 279 aa)
  D-arabinose 5-phosphate + phosphoenolpyruvate + H2O = 3-deoxy-alpha-D-manno-2-octulosonate-8-phosphate + phosphate
- KdsB, CMP-2-keto-3-deoxyoctulosonic acid synthetase (COG1212; EC 2.7.7.38): SINAC_RS29920 (WP_020466987.1, 251 aa)
  3-deoxy-alpha-D-manno-oct-2-ulosonate + CTP = CMP-3-deoxy-beta-D-manno-octulosonate + diphosphate
- KdtA, 3-deoxy-D-manno-octulosonic-acid transferase (COG1519; EC 2.4.99.12;EC 2.4.99.13): SINAC_RS25435 (WP_015248437.1, 435 aa)
  a lipid IVA + CMP-3-deoxy-beta-D-manno-octulosonate = an alpha-Kdo-(2->6)-lipid IVA + CMP + H(+); an alpha-Kdo-(2->6)-lipid IVA + CMP-3-deoxy-beta-D-manno-octulosonate = an alpha-Kdo-(2->4)-alpha-Kdo-(2->6)-lipid IVA + CMP + H(+)
- LpxP, Palmitoleoyl-ACP: Kdo2-lipid-IV acyltransferase (COG1560; EC 2.3.1.242): SINAC_RS11045 (WP_015245718.1, 309 aa), SINAC_RS13875 (WP_015246270.1, 323 aa), SINAC_RS28335 (WP_015249003.1, 320 aa), SINAC_RS36380 (WP_015250534.1, 322 aa)
  (9Z)-hexadecenoyl-[ACP] + alpha-Kdo-(2->4)-alpha-Kdo-(2->6)-lipid IVA (E. coli) = (9Z)-hexadecenoyl-(Kdo)2-lipid IVA (E. coli) + holo-[ACP]
